A KEGG organism pathway
Organism: Vallitalea guaymasensis (Prokaryotes > Bacteria > Clostridia > Vallitalea)
Genes are placed on KEGG's reference pathway by orthology. The organism may not use every step.

Genes
* mutS (HYG85_23670): DNA mismatch repair protein MutS [K03555]
* HYG85_12740: endonuclease MutS2 [K07456]
* HYG85_18545: hypothetical protein [K07456]
* HYG85_21190: endonuclease MutS2 [K07456]
* mutL (HYG85_23665): DNA mismatch repair endonuclease MutL [K03572]
* pcrA (HYG85_04220): DNA helicase PcrA [K03657; EC 5.6.2.4]
* HYG85_12160: AAA family ATPase [K03657; EC 5.6.2.4]
* HYG85_14580: ATP-dependent helicase [K03657; EC 5.6.2.4]
* HYG85_19860: exodeoxyribonuclease VII large subunit [K03601; EC 3.1.11.6]
* xseB (HYG85_19865): exodeoxyribonuclease VII small subunit [K03602; EC 3.1.11.6]
* recJ (HYG85_20615): single-stranded-DNA-specific exonuclease RecJ [K07462; EC 3.1.-.-]
* ssb (HYG85_11415): single-stranded DNA-binding protein [K03111]
* HYG85_08140: DNA polymerase III subunit alpha [K02337; EC 2.7.7.7]
* HYG85_22155: PolC-type DNA polymerase III [K03763; EC 2.7.7.7]
* HYG85_10665: DNA polymerase III subunit beta [K02338; EC 2.7.7.7]
* dnaX (HYG85_09805): DNA polymerase III subunit gamma/tau [K02343; EC 2.7.7.7]
* holA (HYG85_19540): DNA polymerase III subunit delta [K02340; EC 2.7.7.7]
* HYG85_10805: AAA family ATPase [K02341; EC 2.7.7.7]
* HYG85_12435: 3'-5' exonuclease [K02342; EC 2.7.7.7]
* ligA (HYG85_00360): NAD-dependent DNA ligase LigA [K01972; EC 6.5.1.2]
* HYG85_04460: DNA adenine methylase [K06223; EC 2.1.1.72]

The pathway described above: Mismatch repair - Vallitalea guaymasensis
KEGG pathway vgu03430
Class: Genetic Information Processing > Replication and repair
